Pathway: Pantothenate and CoA biosynthesis - Pseudomonas batumici
KEGG pathway pbam00770
Organism: Pseudomonas batumici (Prokaryotes > Bacteria > other Gammaproteobacteria > Pseudomonas)
Derived from the reference map by orthology, which does not show that the pathway is active here.
Only part of this genome's gene assignments is listed here.
Class: Metabolism > Metabolism of cofactors and vitamins

## Coenzyme A biosynthesis, pantothenate => CoA (module M00120, complete in this genome)
Step 1: Pantothenate => D-4'-Phosphopantothenate. ATP + Pantothenate <=> ADP + D-4'-Phosphopantothenate (R03018, EC 2.7.1.33). Catalysed by type I pantothenate kinase: coaA (NUH87_10225).
Step 2: D-4'-Phosphopantothenate => (R)-4'-Phosphopantothenoyl-L-cysteine. CTP + D-4'-Phosphopantothenate + L-Cysteine <=> CMP + Diphosphate + (R)-4'-Phosphopantothenoyl-L-cysteine (R04231, EC 6.3.2.5). Catalysed by phosphopantothenoylcysteine decarboxylase / phosphopantothenate---cysteine ligase: coaBC (NUH87_18000).
Step 3: (R)-4'-Phosphopantothenoyl-L-cysteine => Pantetheine 4'-phosphate. (R)-4'-Phosphopantothenoyl-L-cysteine <=> Pantetheine 4'-phosphate + CO2 (R03269, EC 4.1.1.36). Catalysed by phosphopantothenoylcysteine decarboxylase / phosphopantothenate---cysteine ligase: coaBC.
Step 4: Pantetheine 4'-phosphate <=> Dephospho-CoA. ATP + Pantetheine 4'-phosphate <=> Diphosphate + Dephospho-CoA (R03035, EC 2.7.7.3). Catalysed by pantetheine-phosphate adenylyltransferase: coaD (NUH87_18955).
Step 5: Dephospho-CoA => CoA. ATP + Dephospho-CoA <=> ADP + CoA (R00130, EC 2.7.1.24). Catalysed by dephospho-CoA kinase: coaE (NUH87_21715).

## Pantothenate biosynthesis, valine/L-aspartate => pantothenate (module M00119, complete in this genome)
Step 1: L-Valine <=> 3-Methyl-2-oxobutanoic acid. L-Valine + 2-Oxoglutarate <=> 3-Methyl-2-oxobutanoic acid + L-Glutamate (R01214, EC 2.6.1.42). Catalysed by branched-chain amino acid aminotransferase: NUH87_05335.
Step 2: 3-Methyl-2-oxobutanoic acid => 2-Dehydropantoate. 5,10-Methylenetetrahydrofolate + 3-Methyl-2-oxobutanoic acid + H2O <=> Tetrahydrofolate + 2-Dehydropantoate (R01226, EC 2.1.2.11). Catalysed by 3-methyl-2-oxobutanoate hydroxymethyltransferase: panB (NUH87_13295), panB (NUH87_14080).
Step 3: 2-Dehydropantoate <=> (R)-Pantoate. Reaction R02472.
Step 4: New starting compound: L-Aspartate => beta-Alanine. L-Aspartate <=> beta-Alanine + CO2 (R00489, EC 4.1.1.11). Catalysed by aspartate 1-decarboxylase: panD (NUH87_14090).
Step 5: (R)-Pantoate + beta-Alanine => Pantothenate. ATP + (R)-Pantoate + beta-Alanine <=> AMP + Diphosphate + Pantothenate (R02473, EC 6.3.2.1). Catalysed by pantoate--beta-alanine ligase: panC (NUH87_14085).

## Further reactions
3-Aminopropanal => beta-Alanine. 3-Aminopropanal + NAD+ + H2O <=> beta-Alanine + NADH + H+ (R00904, EC 1.2.1.3). Catalysed by aldehyde dehydrogenase (NAD+): NUH87_02690.
Pantetheine 4'-phosphate <=> Dephospho-CoA. Dephospho-CoA + H2O <=> Pantetheine 4'-phosphate + AMP (R03036, EC 3.6.1.9). Catalysed by nucleoside triphosphate diphosphatase: mazG (NUH87_24385).
Pyruvate => (S)-2-Acetolactate. (S)-2-Acetolactate + CO2 <=> 2 Pyruvate (R00226, EC 2.2.1.6). Catalysed by acetolactate synthase I/II/III large subunit: NUH87_10670; acetolactate synthase I/III small subunit: ilvN (NUH87_13975).
(S)-2-Acetolactate => (R)-2,3-Dihydroxy-3-methylbutanoate. (R)-2,3-Dihydroxy-3-methylbutanoate + NADP+ <=> (S)-2-Acetolactate + NADPH + H+ (R04439, EC 1.1.1.86). Catalysed by ketol-acid reductoisomerase: ilvC (NUH87_13970).
(R)-2,3-Dihydroxy-3-methylbutanoate => 3-Methyl-2-oxobutanoic acid. (R)-2,3-Dihydroxy-3-methylbutanoate <=> 3-Methyl-2-oxobutanoic acid + H2O (R04441, EC 4.2.1.9). Catalysed by dihydroxy-acid dehydratase: ilvD (NUH87_18920).
Pantetheine => Pantetheine 4'-phosphate. ATP + Pantetheine <=> ADP + Pantetheine 4'-phosphate (R02971, EC 2.7.1.33). Catalysed by type I pantothenate kinase: coaA.
N-((R)-Pantothenoyl)-L-cysteine => (R)-4'-Phosphopantothenoyl-L-cysteine. ATP + N-((R)-Pantothenoyl)-L-cysteine <=> ADP + (R)-4'-Phosphopantothenoyl-L-cysteine (R04391, EC 2.7.1.33). Catalysed by type I pantothenate kinase: coaA.

## Modules complete in this genome
Valine/isoleucine biosynthesis, pyruvate => valine / 2-oxobutanoate => isoleucine (M00019)
Pantothenate biosynthesis, valine/L-aspartate => pantothenate (M00119)
Coenzyme A biosynthesis, pantothenate => CoA (M00120)
